Organism: Zea mays

Ligands in cell-cell communication lists:
A0A1D6FU22: listed by PlantPhoneDB; from orthologs
A0A317YH27: listed by PlantPhoneDB; from orthologs
A0A3L6DIV2: listed by PlantPhoneDB; from orthologs
A0A3L6DST7: listed by PlantPhoneDB; from orthologs
A0A3L6DZQ5: listed by PlantPhoneDB; from orthologs
A0A3L6E441: listed by PlantPhoneDB; from orthologs
A0A3L6FDM2: listed by PlantPhoneDB; from orthologs
A0A3L6FHM0: listed by PlantPhoneDB; from orthologs
A0A3L6FUY9: listed by PlantPhoneDB; from orthologs
B4F9U3: listed by PlantPhoneDB; from orthologs
B4FCY2: listed by PlantPhoneDB; from orthologs
B6SSX0: listed by PlantPhoneDB; from orthologs
B8A2X5: listed by PlantPhoneDB; from orthologs
LOC103633411: listed by PlantPhoneDB; from orthologs
LOC103633554: listed by PlantPhoneDB; from orthologs
LOC103635870: listed by PlantPhoneDB; from orthologs
LOC103644218: listed by PlantPhoneDB; from orthologs
LOC103650113: listed by PlantPhoneDB; from orthologs
LOC107546770: listed by PlantPhoneDB; from orthologs

Receptor: A0A317YCM6